Ribosome biogenesis in eukaryotes - Oreochromis niloticus (Nile tilapia)
KEGG pathway onl03008
Organism: Oreochromis niloticus (Nile tilapia) (Eukaryotes > Animals > Fishes > other Teleostei)
Projected from a reference pathway through KEGG orthologs, so not all of it need apply to this organism.
Class: Genetic Information Processing > Translation

Ribosomes are the cellular factories responsible for making proteins. In eukaryotes, ribosome biogenesis involves the production and correct assembly of four rRNAs and about 80 ribosomal proteins. It requires hundreds of factors not present in the mature particle. In the absence of these proteins, ribosome biogenesis is stalled and cell growth is terminated even under optimal growth conditions. The primary pre-rRNA transcript is assembled into the 90S pre-ribosome, which contains both 40S and 60S assembly factors. Within this complex, the pre-rRNA is cleaved. pre-60S ribosomes are subjected to several sequential processing steps in the nucleoplasm involving numerous assembly intermediates before it is exported to the cytoplasm and matured into the 60S ribosomal subunit. The pre-40S ribosome is matured to the small ribosomal subunit in the cytoplasm by cleavage.

Genes
  pop1 (100695360): ribonucleases P/MRP protein subunit POP1 [K01164; EC 3.1.26.5]
  112842563: 18S ribosomal RNA [K01979]
  112845694: 18S ribosomal RNA [K01979]
  112845763: 18S ribosomal RNA [K01979]
  112845793: 18S ribosomal RNA [K01979]
  112845845: 18S ribosomal RNA [K01979]
  112845854: 18S ribosomal RNA [K01979]
  112846812: 18S ribosomal RNA [K01979]
  112843668: 28S ribosomal RNA [K01982]
  112845736: 28S ribosomal RNA [K01982]
  112845754: 28S ribosomal RNA [K01982]
  112845806: 28S ribosomal RNA [K01982]
  112845903: 28S ribosomal RNA [K01982]
  112845929: 28S ribosomal RNA [K01982]
  112841903: large subunit 5.8S ribosomal RNA [K01986]
  112845249: 5.8S ribosomal RNA [K01986]
  112845687: 5.8S ribosomal RNA [K01986]
  112845821: 5.8S ribosomal RNA [K01986]
  112845853: 5.8S ribosomal RNA [K01986]
  112845863: 5.8S ribosomal RNA [K01986]
  100534434: casein kinase II subunit alpha [K03097; EC 2.7.11.1]
  100690588: casein kinase II subunit alpha' [K03097; EC 2.7.11.1]
  csnk2a2b (100695270): casein kinase II subunit alpha' [K03097; EC 2.7.11.1]
  csnk2a4 (100710852): casein kinase II subunit alpha [K03097; EC 2.7.11.1]
  csnk2b (100704427): casein kinase II subunit beta [K03115]
  100710962: casein kinase II subunit beta [K03115]
  eif6 (100709012): translation initiation factor 6 [K03264]
  pop5 (100704072): ribonuclease P/MRP protein subunit POP5 [K03537; EC 3.1.26.5]
  pop4 (100695788): ribonuclease P protein subunit p29 [K03538; EC 3.1.26.5]
  rpp30 (100703274): ribonuclease P protein subunit p30 [K03539; EC 3.1.26.5]
  drosha (100695719): LOW QUALITY PROTEIN: ribonuclease 3 [K03685; EC 3.1.26.3]
  gtpbp4 (100691224): nucleolar GTP-binding protein [K06943]
  riok1 (100690075): serine/threonine-protein kinase RIO1 isoform X1 [K07178; EC 2.7.11.1]
  riok2 (100692466): serine/threonine-protein kinase RIO2 isoform X1 [K07179; EC 2.7.11.1]
  nmd3 (100694716): 60S ribosomal export protein NMD3 [K07562]
  ran (100707444): GTP-binding nuclear protein Ran [K07936]
  rcl1 (100712097): RNA 3'-terminal phosphate cyclase-like protein [K11108]
  gar1 (100705748): H/ACA ribonucleoprotein complex subunit 1 [K11128]
  nhp2 (100698096): H/ACA ribonucleoprotein complex subunit 2 [K11129]
  nop10 (100692034): H/ACA ribonucleoprotein complex subunit 3 [K11130]
  dkc1 (100711985): H/ACA ribonucleoprotein complex subunit DKC1 isoform X1 [K11131; EC 5.4.99.-]
  nob1 (100712241): RNA-binding protein NOB1 [K11883]
  xrn1 (100691398): 5'-3' exoribonuclease 1 [K12618; EC 3.1.13.-]
  xrn2 (100696623): 5'-3' exoribonuclease 2 [K12619; EC 3.1.13.-]
  snu13 (100708852): U4/U6 small nuclear ribonucleoprotein SNU13 [K12845]
  rexo2 (100698641): oligoribonuclease [K13288; EC 3.1.-.-]
  nxf1a (100704151): nuclear RNA export factor 1 isoform X1 [K14284]
  nxt2 (100703071): NTF2-related export protein 1/2 [K14285]
  xpo1b (100703095): exportin-1 isoform X1 [K14290]
  nat10 (100700003): N-acetyltransferase 10 [K14521; EC 2.3.1.-]
  rpp38 (100693367): ribonuclease P protein subunit p38 [K14523; EC 3.1.26.5]
  rpp25l (100707105): ribonuclease P protein subunit p25-like protein isoform X2 [K14525; EC 3.1.26.5]
  100710716: ribonuclease P protein subunit p25-like [K14525; EC 3.1.26.5]
  rpp25a (102079271): ribonuclease P protein subunit p25-like protein [K14525; EC 3.1.26.5]
  109194537: ribonuclease P protein subunit p25-like protein isoform X2 [K14525; EC 3.1.26.5]
  pop7 (100707405): ribonuclease P protein subunit p20 [K14527; EC 3.1.26.5]
  100709557: ribonuclease P protein subunit p20-like [K14527; EC 3.1.26.5]
  rpp40 (100709561): ribonuclease P protein subunit p40 isoform X1 [K14530; EC 3.1.26.5]
  efl1 (100691421): ribosome assembly protein 1 [K14536; EC 3.6.5.-]
  gnl2 (100695494): nuclear GTP-binding protein [K14537]
  gnl3 (100691609): nuclear GTP-binding protein [K14538]
  gnl3l (100694491): nuclear GTP-binding protein [K14538]
  lsg1 (100709368): large subunit GTPase 1 [K14539; EC 3.6.1.-]
  nol6 (100708207): U3 small nucleolar RNA-associated protein 22 [K14544]
  rrp7a (100691983): ribosomal RNA-processing protein 7 [K14545]
  wdr43 (100692703): U3 small nucleolar RNA-associated protein 5 [K14546]
  utp4 (100708811): U3 small nucleolar RNA-associated protein 4 [K14548]
  utp15 (100690312): U3 small nucleolar RNA-associated protein 15 [K14549]
  heatr1 (100706754): U3 small nucleolar RNA-associated protein 10 [K14550]
  wdr75 (100712238): NET1-associated nuclear protein 1 (U3 small nucleolar RNA-associated protein 17) [K14552]
  utp18 (100709767): U3 small nucleolar RNA-associated protein 18 [K14553]
  wdr36 (100700802): U3 small nucleolar RNA-associated protein 21 [K14554]
  tbl3 (100707920): U3 small nucleolar RNA-associated protein 13 [K14555]
  wdr3 (100711513): U3 small nucleolar RNA-associated protein 12 [K14556]
  utp6 (100702188): U3 small nucleolar RNA-associated protein 6 [K14557]
  pwp2h (100706520): periodic tryptophan protein 2 [K14558]
  mphosph10 (100692797): U3 small nucleolar ribonucleoprotein protein MPP10 [K14559]
  imp3 (100704209): U3 small nucleolar ribonucleoprotein protein IMP3 [K14560]
  imp4 (100698107): U3 small nucleolar ribonucleoprotein protein IMP4 [K14561]
  fbl (109194156): rRNA 2'-O-methyltransferase fibrillarin [K14563; EC 2.1.1.-]
  nop56 (100692335): nucleolar protein 56 [K14564]
  nop58 (100690166): nucleolar protein 58 [K14565]
  fcf1 (100694422): U3 small nucleolar RNA-associated protein 24 [K14566]
  si:dkey-251i10.3 (100701316): U3 small nucleolar RNA-associated protein 14 [K14567]
  emg1 (100709353): ribosomal RNA small subunit methyltransferase NEP1 [K14568; EC 2.1.1.260]
  bms1 (100694091): ribosome biogenesis protein BMS1 [K14569]
  rexo5 (100696669): RNA exonuclease [K14570; EC 3.1.-.-]
  rexo1 (100696713): RNA exonuclease [K14570; EC 3.1.-.-]
  100705890: RNA exonuclease [K14570; EC 3.1.-.-]
  nvl (100692753): ribosome biogenesis ATPase [K14571]
  mdn1 (100696037): midasin [K14572]
  rbm28 (100703956): nucleolar protein 4 [K14573]
  sbds (100691321): ribosome maturation protein SDO1 [K14574]
  afg2a (100712093): ATPase family gene 2 protein homolog A [K14575]
  ak6 (100700413): adenylate kinase isoenzyme 6 [K18532; EC 2.7.4.3]
